# Porphyrin metabolism - Streptomyces olivoreticuli
KEGG pathway sov00860
Organism: Streptomyces olivoreticuli (Prokaryotes > Bacteria > Actinomycetota > Streptomyces)
The steps and any description are KEGG's general ones. This genome's genes are matched to them by orthology.
Class: Metabolism > Metabolism of cofactors and vitamins

[Heme biosynthesis, plants and bacteria, glutamate => heme (module M00121, complete in this genome)]
(1) L-Glutamate => L-Glutamyl-tRNA(Glu). tRNA(Glu) + L-Glutamate + ATP <=> L-Glutamyl-tRNA(Glu) + Diphosphate + AMP (R05578, EC 6.1.1.17). Catalysed by glutamyl-tRNA synthetase: gltX (QZH56_08770).
(2) L-Glutamyl-tRNA(Glu) => (S)-4-Amino-5-oxopentanoate. L-Glutamyl-tRNA(Glu) + NADPH + H+ <=> (S)-4-Amino-5-oxopentanoate + tRNA(Glu) + NADP+ (R04109, EC 1.2.1.70). Catalysed by glutamyl-tRNA reductase: QZH56_19480.
(3) (S)-4-Amino-5-oxopentanoate => 5-Aminolevulinate. 5-Aminolevulinate <=> (S)-4-Amino-5-oxopentanoate (R02272, EC 5.4.3.8). Catalysed by glutamate-1-semialdehyde 2,1-aminomutase: QZH56_00705, hemL (QZH56_19565).
(4) 5-Aminolevulinate => Porphobilinogen. 2 5-Aminolevulinate <=> Porphobilinogen + 2 H2O (R00036, EC 4.2.1.24). Catalysed by porphobilinogen synthase: hemB (QZH56_19495).
(5) Porphobilinogen => Hydroxymethylbilane. 4 Porphobilinogen + H2O <=> Hydroxymethylbilane + 4 Ammonia (R00084, EC 2.5.1.61). Catalysed by hydroxymethylbilane synthase: hemC (QZH56_19485), hemC (QZH56_32020).
(6) Hydroxymethylbilane => Uroporphyrinogen III. Hydroxymethylbilane <=> Uroporphyrinogen III + H2O (R03165, EC 4.2.1.75). Catalysed by uroporphyrinogen-III synthase: QZH56_34240; uroporphyrinogen III methyltransferase / synthase: QZH56_19490.
(7) Uroporphyrinogen III => Coproporphyrinogen III. Uroporphyrinogen III <=> Coproporphyrinogen III + 4 CO2 (R03197, EC 4.1.1.37). Catalysed by uroporphyrinogen decarboxylase: hemE (QZH56_06690).
(8) Coproporphyrinogen III => Protoporphyrinogen IX. Coproporphyrinogen III + 2 S-Adenosyl-L-methionine <=> Protoporphyrinogen IX + 2 CO2 + 2 L-Methionine + 2 5'-Deoxyadenosine (R06895, EC 1.3.98.3). Catalysed by oxygen-independent coproporphyrinogen III oxidase: QZH56_02110.
(9) Protoporphyrinogen IX => Protoporphyrin. Protoporphyrinogen IX + 3 Oxygen <=> Protoporphyrin + 3 Hydrogen peroxide (R03222, EC 1.3.3.4). Catalysed by protoporphyrinogen/coproporphyrinogen III oxidase: hemG (QZH56_06720).
(10) Protoporphyrin => Heme. Protoporphyrin + Fe2+ <=> Heme + 2 H+ (R00310, EC 4.98.1.1). Catalysed by protoporphyrin/coproporphyrin ferrochelatase: QZH56_07425.

[Cobalamin biosynthesis, cobyrinate a,c-diamide => cobalamin (module M00122, complete in this genome)]
(1) Cob(II)yrinate a,c diamide => Adenosyl cobyrinate a,c diamide. 2 ATP + 2 Cob(II)yrinate a,c diamide + [Reduced NADPH---hemoprotein reductase] <=> 2 Triphosphate + 2 Adenosyl cobyrinate a,c diamide + [Oxidized NADPH---hemoprotein reductase] (R12184, EC 2.5.1.17). Catalysed by cob(I)alamin adenosyltransferase: QZH56_09775; cob(I)alamin adenosyltransferase: cobO (QZH56_27825).
(2) Adenosyl cobyrinate a,c diamide => Adenosyl cobyrinate hexaamide. Adenosyl cobyrinate a,c diamide + 4 L-Glutamine + 4 ATP + 4 H2O <=> Adenosyl cobyrinate hexaamide + 4 L-Glutamate + 4 Orthophosphate + 4 ADP (R05225, EC 6.3.5.10). Catalysed by adenosylcobyric acid synthase: QZH56_27835.
(3) Adenosyl cobyrinate hexaamide => Adenosyl cobinamide. ATP + Adenosyl cobyrinate hexaamide + (R)-1-Aminopropan-2-ol <=> ADP + Orthophosphate + Adenosyl cobinamide (R07302, EC 6.3.1.10). Catalysed by adenosylcobinamide-phosphate synthase: QZH56_27840.
(4) Adenosyl cobinamide => Adenosyl cobinamide phosphate. Adenosyl cobinamide + ATP <=> Adenosyl cobinamide phosphate + ADP (R05221, EC 2.7.1.156). Catalysed by adenosylcobinamide kinase / adenosylcobinamide-phosphate guanylyltransferase: QZH56_26595. Alternatively: Adenosyl cobinamide + GTP <=> Adenosyl cobinamide phosphate + GDP (R06558, EC 2.7.1.156). Catalysed by adenosylcobinamide kinase / adenosylcobinamide-phosphate guanylyltransferase: QZH56_26595.
* Alternative to steps 3-4: Adenosyl cobyrinate hexaamide => Adenosyl cobinamide phosphate. Adenosyl cobyrinate hexaamide + D-1-Aminopropan-2-ol O-phosphate + ATP <=> Adenosyl cobinamide phosphate + ADP + Orthophosphate (R06529, EC 6.3.1.10). Catalysed by adenosylcobinamide-phosphate synthase: QZH56_27840.
(5) Adenosyl cobinamide phosphate => Adenosine-GDP-cobinamide. Adenosyl cobinamide phosphate + GTP <=> Adenosine-GDP-cobinamide + Diphosphate (R05222, EC 2.7.7.62). Catalysed by adenosylcobinamide kinase / adenosylcobinamide-phosphate guanylyltransferase: QZH56_26595.
(6) New starting compound: Dimethylbenzimidazole => N1-(5-Phospho-alpha-D-ribosyl)-5,6-dimethylbenzimidazole. Nicotinate D-ribonucleotide + Dimethylbenzimidazole <=> Nicotinate + N1-(5-Phospho-alpha-D-ribosyl)-5,6-dimethylbenzimidazole + H+ (R04148, EC 2.4.2.21). Catalysed by nicotinate-nucleotide--dimethylbenzimidazole phosphoribosyltransferase: cobT (QZH56_26590), cobT (QZH56_29710).
(7) N1-(5-Phospho-alpha-D-ribosyl)-5,6-dimethylbenzimidazole => alpha-Ribazole. N1-(5-Phospho-alpha-D-ribosyl)-5,6-dimethylbenzimidazole + H2O <=> alpha-Ribazole + Orthophosphate (R04594, EC 3.1.3.73). Catalysed by ribonuclease H / adenosylcobalamin/alpha-ribazole phosphatase: QZH56_25955.
(8) Adenosine-GDP-cobinamide + alpha-Ribazole => Cobamide coenzyme. Cobamide coenzyme + GMP <=> Adenosine-GDP-cobinamide + alpha-Ribazole (R05223, EC 2.7.8.26). Catalysed by adenosylcobinamide-GDP ribazoletransferase: QZH56_26570.

[Heme biosynthesis, bacteria, glutamyl-tRNA => coproporphyrin III => heme (module M00926, complete in this genome)]
(1) L-Glutamyl-tRNA(Glu) => (S)-4-Amino-5-oxopentanoate. Reaction R04109 (QZH56_19480), as in step 2 of module M00121.
(2) (S)-4-Amino-5-oxopentanoate => 5-Aminolevulinate. Reaction R02272 (QZH56_00705, hemL), as in step 3 of module M00121.
(3) 5-Aminolevulinate => Porphobilinogen. Reaction R00036 (hemB), as in step 4 of module M00121.
(4) Porphobilinogen => Hydroxymethylbilane. Reaction R00084 (hemC), as in step 5 of module M00121.
(5) Hydroxymethylbilane => Uroporphyrinogen III. Reaction R03165 (QZH56_34240, QZH56_19490), as in step 6 of module M00121.
(6) Uroporphyrinogen III => Coproporphyrinogen III. Reaction R03197 (hemE), as in step 7 of module M00121.
(7) Coproporphyrinogen III => Coproporphyrin III. Coproporphyrinogen III + 3 Oxygen <=> Coproporphyrin III + 3 Hydrogen peroxide (R04178, EC 1.3.3.15). Catalysed by protoporphyrinogen/coproporphyrinogen III oxidase: hemG.
(8) Coproporphyrin III => Fe-coproporphyrin III. Fe-coproporphyrin III + 2 H+ <=> Coproporphyrin III + Fe2+ (R11329, EC 4.99.1.9). Catalysed by protoporphyrin/coproporphyrin ferrochelatase: QZH56_07425.
(9) Fe-coproporphyrin III => Heme. Fe-coproporphyrin III + 2 Hydrogen peroxide <=> Heme + 2 CO2 + 4 H2O (R11522, EC 1.3.98.5). Catalysed by hydrogen peroxide-dependent heme synthase: QZH56_06725.

[Siroheme biosynthesis, glutamyl-tRNA => siroheme (module M00846, complete in this genome)]
(1) L-Glutamyl-tRNA(Glu) => (S)-4-Amino-5-oxopentanoate. Reaction R04109 (QZH56_19480), as in step 2 of module M00121.
(2) (S)-4-Amino-5-oxopentanoate => 5-Aminolevulinate. Reaction R02272 (QZH56_00705, hemL), as in step 3 of module M00121.
(3) 5-Aminolevulinate => Porphobilinogen. Reaction R00036 (hemB), as in step 4 of module M00121.
(4) Porphobilinogen => Hydroxymethylbilane. Reaction R00084 (hemC), as in step 5 of module M00121.
(5) Hydroxymethylbilane => Uroporphyrinogen III. Reaction R03165 (QZH56_34240, QZH56_19490), as in step 6 of module M00121.
(6) Uroporphyrinogen III => Precorrin 2. 2 S-Adenosyl-L-methionine + Uroporphyrinogen III <=> 2 S-Adenosyl-L-homocysteine + Precorrin 2 (R03194, EC 2.1.1.107). Catalysed by uroporphyrin-III C-methyltransferase / precorrin-2 dehydrogenase / sirohydrochlorin ferrochelatase: cobA (QZH56_29715); uroporphyrinogen III methyltransferase / synthase: QZH56_19490.
(7) Precorrin 2 => Sirohydrochlorin. Precorrin 2 + NAD+ <=> Sirohydrochlorin + NADH + H+ (R03947, EC 1.3.1.76). Catalysed by uroporphyrin-III C-methyltransferase / precorrin-2 dehydrogenase / sirohydrochlorin ferrochelatase: cobA.
(8) Sirohydrochlorin => Siroheme. Siroheme + 2 H+ <=> Fe2+ + Sirohydrochlorin (R02864, EC 4.99.1.4). Catalysed by uroporphyrin-III C-methyltransferase / precorrin-2 dehydrogenase / sirohydrochlorin ferrochelatase: cobA.

[Cobalamin biosynthesis, aerobic, uroporphyrinogen III => precorrin 2 => cobyrinate a,c-diamide (module M00925, partly present)]
(1) Uroporphyrinogen III => Precorrin 2. Reaction R03194 (cobA, QZH56_19490), as in step 6 of module M00846.
(2) Precorrin 2 => Precorrin 3A. S-Adenosyl-L-methionine + Precorrin 2 <=> S-Adenosyl-L-homocysteine + Precorrin 3A + H+ (R03948, EC 2.1.1.130). Catalysed by precorrin-2 C20-methyltransferase / precorrin-3B C17-methyltransferase: QZH56_03935.
(3) Precorrin 3A => Precorrin 3B. Precorrin 3A + Oxygen + NADH + H+ <=> Precorrin 3B + NAD+ + H2O (R05217, EC 1.14.13.83). Catalysed by precorrin-3B synthase: cobG (QZH56_03925).
(4) Precorrin 3B => Precorrin 4. S-Adenosyl-L-methionine + Precorrin 3B <=> S-Adenosyl-L-homocysteine + Precorrin 4 (R05180, EC 2.1.1.131). Catalysed by precorrin-2 C20-methyltransferase / precorrin-3B C17-methyltransferase: QZH56_03935.
(5) Precorrin 4 => Precorrin 5. S-Adenosyl-L-methionine + Precorrin 4 <=> S-Adenosyl-L-homocysteine + Precorrin 5 (R05181, EC 2.1.1.133). Catalysed by precorrin-4/cobalt-precorrin-4 C11-methyltransferase: cobM (QZH56_03955).
(6) Precorrin 5 => Precorrin 6X. Reaction R05219. No gene is listed for this step.
(7) Precorrin 6X => Precorrin 6Y. Precorrin 6Y + NADP+ <=> Precorrin 6X + NADPH + H+ (R05150, EC 1.3.1.54). Catalysed by precorrin-6A/cobalt-precorrin-6A reductase: QZH56_03940.
(8) Precorrin 6Y => Precorrin 8X. 2 S-Adenosyl-L-methionine + Precorrin 6Y <=> 2 S-Adenosyl-L-homocysteine + Precorrin 8X + CO2 (R05149, EC 2.1.1.132). Catalysed by precorrin-6B C5,15-methyltransferase / cobalt-precorrin-6B C5,C15-methyltransferase: cbiE (QZH56_03960), cbiE (QZH56_29705).
(9) Precorrin 8X <=> Hydrogenobyrinate (R05177, EC 5.4.99.61). Catalysed by precorrin-8X/cobalt-precorrin-8 methylmutase: QZH56_03930.
(10) Hydrogenobyrinate => Hydrogenobyrinate a,c diamide. Hydrogenobyrinate + 2 L-Glutamine + 2 ATP + 2 H2O <=> Hydrogenobyrinate a,c diamide + 2 Orthophosphate + 2 L-Glutamate + 2 ADP (R05224, EC 6.3.5.9). Catalysed by cobyrinic acid a,c-diamide synthase: QZH56_27820.
(11) Hydrogenobyrinate a,c diamide => Cob(II)yrinate a,c diamide. Hydrogenobyrinate a,c diamide + Cobalt ion + ATP + H2O <=> Cob(II)yrinate a,c diamide + Orthophosphate + ADP + H+ (R05227, EC 6.6.1.2). Catalysed by cobaltochelatase CobN: cobN (QZH56_03920).

[Further reactions]
* Cobalt-sirohydrochlorin => Cobalt-factor III. Cobalt-sirohydrochlorin + S-Adenosyl-L-methionine <=> Cobalt-factor III + S-Adenosyl-L-homocysteine (R05808, EC 2.1.1.151). Catalysed by precorrin-2 C20-methyltransferase / precorrin-3B C17-methyltransferase: QZH56_03935.
* Cobalt-precorrin 4 => Cobalt-precorrin 5A. Cobalt-precorrin 4 + S-Adenosyl-L-methionine <=> Cobalt-precorrin 5A + S-Adenosyl-L-homocysteine (R05810, EC 2.1.1.271). Catalysed by precorrin-4/cobalt-precorrin-4 C11-methyltransferase: cobM.
* Cobalt-precorrin 5B => Cobalt-precorrin 6. Cobalt-precorrin 5B + S-Adenosyl-L-methionine <=> Cobalt-precorrin 6 + S-Adenosyl-L-homocysteine (R07773, EC 2.1.1.195). Catalysed by cobalt-precorrin-5B (C1)-methyltransferase: QZH56_03945.
* Cobalt-precorrin 6 => Cobalt-dihydro-precorrin 6. Cobalt-precorrin 6 + NADH + H+ <=> Cobalt-dihydro-precorrin 6 + NAD+ (R05812, EC 1.3.1.106). Catalysed by precorrin-6A/cobalt-precorrin-6A reductase: QZH56_03940.
* Cobalt-dihydro-precorrin 6 => Cobalt-precorrin 7. Cobalt-dihydro-precorrin 6 + S-Adenosyl-L-methionine <=> Cobalt-precorrin 7 + S-Adenosyl-L-homocysteine + CO2 (R07774, EC 2.1.1.196). Catalysed by precorrin-6B C5,15-methyltransferase / cobalt-precorrin-6B C5,C15-methyltransferase: cbiE.
* Cobalt-precorrin 7 => Cobalt-precorrin 8. Cobalt-precorrin 7 + S-Adenosyl-L-methionine <=> Cobalt-precorrin 8 + S-Adenosyl-L-homocysteine (R07775, EC 2.1.1.289). Catalysed by precorrin-6B C5,15-methyltransferase / cobalt-precorrin-6B C5,C15-methyltransferase: cbiE.
* Cobalt-precorrin 8 <=> Cobyrinate (R05814, EC 5.4.99.60). Catalysed by precorrin-8X/cobalt-precorrin-8 methylmutase: QZH56_03930.
* Cobyrinate => Cob(II)yrinate a,c diamide. Cobyrinate + 2 L-Glutamine + 2 ATP + 2 H2O <=> Cob(II)yrinate a,c diamide + 2 L-Glutamate + 2 ADP + 2 Orthophosphate (R05815, EC 6.3.5.11). Catalysed by cobyrinic acid a,c-diamide synthase: QZH56_27820.
* Cob(I)yrinate a,c diamide => Adenosyl cobyrinate a,c diamide. Cob(I)yrinate a,c diamide + ATP <=> Adenosyl cobyrinate a,c diamide + Triphosphate (R05220, EC 2.5.1.17). Catalysed by cob(I)alamin adenosyltransferase: QZH56_09775; cob(I)alamin adenosyltransferase: cobO.
* Uroporphyrinogen I => Coproporphyrinogen I. Uroporphyrinogen I <=> Coproporphyrinogen I + 4 CO2 (R04972, EC 4.1.1.37). Catalysed by uroporphyrinogen decarboxylase: hemE.
* Protoporphyrin => Magnesium protoporphyrin. ATP + Protoporphyrin + Magnesium cation + H2O <=> ADP + Orthophosphate + Magnesium protoporphyrin + 2 H+ (R03877, EC 6.6.1.1). Catalysed by magnesium chelatase subunit D: QZH56_27830.
* Fe2+ => Fe3+. Oxygen + 4 Fe2+ + 4 H+ <=> 4 Fe3+ + 2 H2O (R00078, EC 1.16.3.1). Catalysed by bacterioferritin: bfr (QZH56_26850); multicopper oxidase: QZH56_26355.
* Biliverdin => Bilirubin. Bilirubin + Oxidised coenzyme F420-(gamma-Glu)n <=> Biliverdin + Reduced coenzyme F420-(gamma-Glu)n (R12481, EC 1.3.98.-). Catalysed by F420H(2)-dependent biliverdin reductase: QZH56_18765.
* Heme => Heme O. Heme + H2O + trans,trans-Farnesyl diphosphate <=> Heme O + Diphosphate (R07411, EC 2.5.1.141). Catalysed by heme o synthase: QZH56_27660, QZH56_34840.
* Heme O => Heme A. Heme O + H2O + 2 Acceptor <=> Heme A + 2 Reduced acceptor (R07412, EC 1.17.99.9). Catalysed by heme a synthase: QZH56_27675.
* Heme => Biliverdin + Fe2+. Heme + 6 Reduced ferredoxin + 3 Oxygen + 6 H+ <=> Biliverdin + Fe2+ + CO + 6 Oxidized ferredoxin + 3 H2O (R11579, EC 1.14.15.20). Catalysed by heme oxygenase (biliverdin-producing, ferredoxin): QZH56_26255.
* Cob(I)alamin => Cobamide coenzyme. ATP + Cob(I)alamin <=> Triphosphate + Cobamide coenzyme (R01492, EC 2.5.1.17). Catalysed by cob(I)alamin adenosyltransferase: QZH56_09775; cob(I)alamin adenosyltransferase: cobO.
* Cobinamide => Adenosyl cobinamide. ATP + Cobinamide <=> Triphosphate + Adenosyl cobinamide (R07268, EC 2.5.1.17). Catalysed by cob(I)alamin adenosyltransferase: QZH56_09775; cob(I)alamin adenosyltransferase: cobO.

[Other genes on the map]
* [EC:6.6.1.1]

[Modules complete in this genome]
* Heme biosynthesis, plants and bacteria, glutamate => heme (M00121)
* Cobalamin biosynthesis, cobyrinate a,c-diamide => cobalamin (M00122)
* Siroheme biosynthesis, glutamyl-tRNA => siroheme (M00846)
* Heme biosynthesis, bacteria, glutamyl-tRNA => coproporphyrin III => heme (M00926)
